Organism: Eragrostis curvula
Source: MapMan bin assignment (PLAZA 5.0)

Genes assigned to this bin (1):
- EJB05_42986

MapMan bin: Photosynthesis > calvin cycle > ribulose-1,5-bisphosphat carboxylase/oxygenase (RuBisCo) activity > RuBisCo regulation > lysine N-methyltransferase (RbcMT)
Identifier: 1.2.1.3.1
Parent bin: Photosynthesis > calvin cycle > ribulose-1,5-bisphosphat carboxylase/oxygenase (RuBisCo) activity > RuBisCo regulation
